Monobactam biosynthesis - Hymenobacter taeanensis
KEGG pathway hts00261
Organism: Hymenobacter taeanensis (Prokaryotes > Bacteria > Bacteroidota > Hymenobacter)
Genes are placed on KEGG's reference pathway by orthology. The organism may not use every step.
Class: Metabolism > Biosynthesis of other secondary metabolites

Reactions:
L-Aspartate => 4-Phospho-L-aspartate. ATP + L-Aspartate <=> ADP + 4-Phospho-L-aspartate (R00480, EC 2.7.2.4). Catalysed by aspartate kinase: HMJ29_14130; bifunctional aspartokinase / homoserine dehydrogenase 1: thrA (HMJ29_07005).
Sulfate => Adenylyl sulfate. ATP + Sulfate <=> Diphosphate + Adenylyl sulfate (R00529, EC 2.7.7.4). Catalysed by sulfate adenylyltransferase subunit 1: HMJ29_15435; sulfate adenylyltransferase subunit 2: HMJ29_15440.
Pyruvate + L-Aspartate 4-semialdehyde => (2S,4S)-4-Hydroxy-2,3,4,5-tetrahydrodipicolinate. L-Aspartate 4-semialdehyde + Pyruvate <=> (2S,4S)-4-Hydroxy-2,3,4,5-tetrahydrodipicolinate + H2O (R10147, EC 4.3.3.7). Catalysed by 4-hydroxy-tetrahydrodipicolinate synthase: HMJ29_16855.
(2S,4S)-4-Hydroxy-2,3,4,5-tetrahydrodipicolinate => 2,3,4,5-Tetrahydrodipicolinate. 2,3,4,5-Tetrahydrodipicolinate + NAD+ + H2O <=> (2S,4S)-4-Hydroxy-2,3,4,5-tetrahydrodipicolinate + NADH + H+ (R04198, EC 1.17.1.8). Catalysed by 4-hydroxy-tetrahydrodipicolinate reductase: dapB (HMJ29_01630).
(2S,4S)-4-Hydroxy-2,3,4,5-tetrahydrodipicolinate => 2,3,4,5-Tetrahydrodipicolinate. 2,3,4,5-Tetrahydrodipicolinate + NADP+ + H2O <=> (2S,4S)-4-Hydroxy-2,3,4,5-tetrahydrodipicolinate + NADPH + H+ (R04199, EC 1.17.1.8). Catalysed by 4-hydroxy-tetrahydrodipicolinate reductase: dapB.

Other genes on the map:
HMJ29_04525: aspartate-semialdehyde dehydrogenase [K00133; EC 1.2.1.11]
